Pathway: Nonribosomal peptide structures - Myroides profundi
KEGG pathway mpw01054
Organism: Myroides profundi (Prokaryotes > Bacteria > Bacteroidota > Myroides)
The steps and any description are KEGG's general ones. This genome's genes are matched to them by orthology.
Class: Metabolism > Metabolism of terpenoids and polyketides

Genes
  MPR_2646: aspartate racemase [K01779; EC 5.1.1.13]
  MPR_1654: aspartate racemase [K01779; EC 5.1.1.13]
